Fe-Mo cofactor biosynthesis in Methanocaldococcus bathoardescens

Class: Cofactor biosynthesis. Proteins placed by automatic annotation (unreviewed entries).

Other members. Genes: JH146_0035 (A0A076L9J5)
